Organism: Lupinus albus
Source: MapMan bin assignment (PLAZA 5.0)

Genes assigned to this bin (5):
Lalb_Chr04g0252171, Lalb_Chr17g0345201, Lalb_Chr11g0063461, Lalb_Chr20g0114911, Lalb_Chr10g0103441

MapMan bin: Protein modification > phosphorylation > protein serine/threonine phosphatase superfamily > PPM/PP2C Mn/Mg-dependent phosphatase families > clade B phosphatase
Identifier: 18.4.25.2.2
Parent bin: Protein modification > phosphorylation > protein serine/threonine phosphatase superfamily > PPM/PP2C Mn/Mg-dependent phosphatase families
